CDP-diacylglycerol biosynthesis in Methylomicrobium album BG8

Class: Phospholipid metabolism. Proteins placed by automatic annotation (unreviewed entries).

Sub-pathway: CDP-diacylglycerol from sn-glycerol 3-phosphate
Step 3 of 3: phosphatidate cytidylyltransferase (EC 2.7.7.41). Genes: Metal_2405 (H8GHH6)
  a 1,2-diacyl-sn-glycero-3-phosphate + CTP + H(+) = a CDP-1,2-diacyl-sn-glycerol + diphosphate [RHEA:16229]
